Biosynthesis of unsaturated fatty acids - Burkholderia seminalis
KEGG pathway bsem01040
Organism: Burkholderia seminalis (Prokaryotes > Bacteria > Betaproteobacteria > Burkholderia)
Projected from a reference pathway through KEGG orthologs, so not all of it need apply to this organism.
Class: Metabolism > Lipid metabolism

Reactions:
  Palmitoyl-CoA => Hexadecanoic acid. Palmitoyl-CoA + H2O <=> CoA + Hexadecanoic acid (R01274, EC 3.1.2.2, 3.1.2.-). Catalysed by acyl-CoA thioesterase I: WJ12_09615; acyl-CoA thioesterase: WJ12_13585.
  Stearoyl-CoA => Oleoyl-CoA. Stearoyl-CoA + 2 Ferrocytochrome b5 + Oxygen + 2 H+ <=> Oleoyl-CoA + 2 Ferricytochrome b5 + 2 H2O (R02222, EC 1.14.19.1). Catalysed by stearoyl-CoA desaturase (Delta-9 desaturase): WJ12_12605.
  Palmitoyl-CoA => Palmitoleoyl-CoA. Palmitoyl-CoA + 2 Ferrocytochrome b5 + Oxygen + 2 H+ <=> Palmitoleoyl-CoA + 2 Ferricytochrome b5 + 2 H2O (R12173, EC 1.14.19.1). Catalysed by stearoyl-CoA desaturase (Delta-9 desaturase): WJ12_12605.
